A KEGG organism pathway
Organism: Dermochelys coriacea (leatherback sea turtle) (Eukaryotes > Animals > Reptiles > Testudines)
Genes are placed on KEGG's reference pathway by orthology. The organism may not use every step.

## Interactions and regulation (reference wiring, genes placed by orthology)
* CD80 activates CD28 by binding.
* TNFSF13B activates TNFRSF13B, TNFRSF17 and TNFRSF13C by binding.
* MADCAM1 binds ITGA4/ITGB7.
* CXCL12 binds CXCR4.
* CCL28 binds CCR10.
* 119842063 [ICOSLG] activates 119863523 [ICOS] by binding.
* IL15 binds IL15RA.

## Genes
* CD40 (119841917): tumor necrosis factor receptor superfamily member 5 [K03160]
* 119850899: C-C chemokine receptor type 9-like isoform X1 [K04184]
* 119851594: LOW QUALITY PROTEIN: C-C chemokine receptor type 9-like [K04184]
* CCR10 (119849081): C-C chemokine receptor type 10 [K04185]
* CXCR4 (119863218): C-X-C chemokine receptor type 4 isoform X1 [K04189]
* MAP3K14 (119849083): mitogen-activated protein kinase kinase kinase 14 [K04466; EC 2.7.11.25]
* IL15RA (119849974): interleukin 15 receptor alpha [K05074]
* TNFRSF13B (119862548): tumor necrosis factor receptor superfamily member 13B [K05150]
* TNFRSF13C (119842341): tumor necrosis factor receptor superfamily member 13C [K05151]
* TNFRSF17 (119862205): tumor necrosis factor receptor superfamily member 17 [K05153]
* IL6 (119851076): interleukin-6 [K05405]
* CD80 (119850188): CD80 antigen [K05412]
* IL15 (119854683): interleukin 15 [K05433]
* IL10 (119846430): interleukin 10 [K05443]
* TNFSF13B (119860366): tumor necrosis factor ligand superfamily member 13B [K05476]
* CCL28 (119855916): C-C motif chemokine 28 [K05513]
* CD28 (119863490): CD28 antigen [K06470]
* ITGA4 (119863299): integrin alpha 4 [K06483]
* ITGB7 (119845702): integrin beta 7 [K06590]
* 119842063: inducible T-cell co-stimulator ligand [K06710]
* 119863523: inducible T-cell co-stimulator [K06713]
* 119842595: MHC class II antigen [K06752]
* 119842598: MHC class II antigen [K06752]
* 119842603: MHC class II antigen [K06752]
* 119842606: MHC class II antigen [K06752]
* 119842617: MHC class II antigen [K06752]
* 119842686: MHC class II antigen [K06752]
* 119860656: MHC class II antigen [K06752]
* MADCAM1 (119848182): mucosal vascular addressin cell adhesion molecule 1 [K06779]
* CXCL12 (119859325): C-X-C motif chemokine 12 [K10031]
* AICDA (119841986): single-stranded DNA cytosine deaminase [K10989; EC 3.5.4.38]
* PIGR (119846410): polymeric immunoglobulin receptor [K13073]
* TGFB1 (119847152): LOW QUALITY PROTEIN: transforming growth factor beta-1 proprotein [K13375]

This pathway is Intestinal immune network for IgA production - Dermochelys coriacea (leatherback sea turtle).
KEGG pathway dcc04672
Class: Organismal Systems > Immune system

The intestine is the largest lymphoid tissue in the body. One striking feature of intestinal immunity is its ability to generate great amounts of noninflammatory immunoglobulin A (IgA) antibodies that serve as the first line of defense against microorganisms. The basic map of IgA production includes induction of mucosal B cells in the Peyer's patches, circulation through the bloodstream and homing to intestinal mucosa of IgA-commited plasma cells, and local antibody production for export across the intestinal membranes. Multiple cytokines, including TGF-{beta}, IL-10, IL-4, IL-5, and IL-6, are required to promote IgA class switching and terminal differentiation process of the B cells. Secreted IgA promotes immune exclusion by entrapping dietary antigens and microorganisms in the mucus and functions for neutralization of toxins and pathogenic microbes.
